Organism: Propithecus coquereli. Proteins placed by automatic annotation (unreviewed entries).

Sub-pathway: hypotaurine from L-cysteine
Step 1 of 2: cysteine dioxygenase (EC 1.13.11.20). Genes: ENSPCOG00000024339.1 (A0A2K6GDI9)
  L-cysteine + O2 = 3-sulfino-L-alanine + H(+) [RHEA:20441]

Pathway: taurine biosynthesis (organosulfur biosynthesis) in Propithecus coquereli.
